MapMan bin: Protein biosynthesis > ribosome biogenesis > large ribosomal subunit (LSU) > LSU proteome > component uL14
Species: Spirodela polyrhiza
Database: MapMan bin assignment (MapMan store resource 545)
Identifier: 17.1.2.1.14
Parent bin: Protein biosynthesis > ribosome biogenesis > large ribosomal subunit (LSU) > LSU proteome

Genes assigned to this bin (3):
- spipo16g0046900
- spipo1g0009600
- spipo9g0051800
